5-phospho-alpha-D-ribose 1-diphosphate biosynthesis in Pseudoponticoccus marisrubri

Class: Metabolic intermediate biosynthesis. Proteins placed by automatic annotation (unreviewed entries).

Sub-pathway: 5-phospho-alpha-D-ribose 1-diphosphate from D-ribose 5-phosphate (route I)
Step 1 of 1: ribose-phosphate diphosphokinase (EC 2.7.6.1). Genes: prs (AVJ23_16410, A0A0W7WGN8)
  D-ribose 5-phosphate + ATP = 5-phospho-alpha-D-ribose 1-diphosphate + AMP + H(+) [RHEA:15609]

Not placed at a step:
Member: phosphopentomutase (EC 5.4.2.7). Genes: deoB (AVJ23_16190, A0A0W7WGH1)
  2-deoxy-alpha-D-ribose 1-phosphate = 2-deoxy-D-ribose 5-phosphate [RHEA:27658]
  alpha-D-ribose 1-phosphate = D-ribose 5-phosphate [RHEA:18793]
